MapMan bin: Vesicle trafficking > Golgi-ER retrograde trafficking > vesicle tethering > COG tethering complex > component COG2
Species: Brassica rapa
Database: MapMan bin assignment (PLAZA 5.0)
Identifier: 22.2.3.1.2
Parent bin: Vesicle trafficking > Golgi-ER retrograde trafficking > vesicle tethering > COG tethering complex

Genes assigned to this bin (3):
- BraA03t10204Z
- BraA03t14627Z
- BraA01t01551Z
